Cell cycle organisation > DNA replication > preinitiation > MCM replicative DNA helicase complex > component MCM2
Olea europaea, MapMan bin assignment (PLAZA 5.0)

Identifier: 13.2.1.2.1
Parent bin: Cell cycle organisation > DNA replication > preinitiation > MCM replicative DNA helicase complex

Genes assigned to this bin (1):
- Oeu010265.1
